# RNA biosynthesis > RNA polymerase III-dependent transcription > TFIIIf transcription factor heterodimer > small subunit

Organism: Brassica oleracea
Source: MapMan bin assignment (PLAZA 5.0)

Genes assigned to this bin (2):
- BolC7t44527H
- BolC2t11821H

Identifier: 15.4.6.1
Parent bin: RNA biosynthesis > RNA polymerase III-dependent transcription > TFIIIf transcription factor heterodimer
